Organism: Aquabacterium lacunae. Proteins placed by automatic annotation (unreviewed entries).

Sub-pathway: L-seryl-tRNA(Sec) from L-serine and tRNA(Sec)
Step 1 of 1: serine--tRNA ligase (EC 6.1.1.11). Genes: serS (EYS42_08845, A0A4Q9GYP0)
  tRNA(Ser) + L-serine + ATP = L-seryl-tRNA(Ser) + AMP + diphosphate + H(+) [RHEA:12292]
  tRNA(Sec) + L-serine + ATP = L-seryl-tRNA(Sec) + AMP + diphosphate + H(+) [RHEA:42580]

Pathway: selenocysteinyl-tRNA(Sec) biosynthesis (aminoacyl-trna biosynthesis) in Aquabacterium lacunae.
